DTTP biosynthesis in Pandoraea anhela

Class: Pyrimidine metabolism. Proteins placed by automatic annotation (unreviewed entries).

Member: thymidylate synthase (EC 2.1.1.45). Genes: thyA (PAN31108_01756, A0A5E4U0T6)
  dUMP + (6R)-5,10-methylene-5,6,7,8-tetrahydrofolate = 7,8-dihydrofolate + dTMP [RHEA:12104]
